Hydrogen sulfide biosynthesis in Enterovibrio coralii

Class: Sulfur metabolism. Proteins placed by automatic annotation (unreviewed entries).

Sub-pathway: sulfite from sulfate
Step 1 of 3: sulfate adenylyltransferase (EC 2.7.7.4). Genes: cysN (ATN88_13310, A0A135I3J8), cysD (ATN88_13315, A0A135I3X1), cysD (ATN88_10590, A0A135I4B1), cysN (ATN88_10595, A0A135I4C0)
  sulfate + ATP + H(+) = adenosine 5'-phosphosulfate + diphosphate [RHEA:18133]
Step 2 of 3: adenylyl-sulfate kinase (EC 2.7.1.25). Genes: cysC (ATN88_10605, A0A135I498)
  adenosine 5'-phosphosulfate + ATP = 3'-phosphoadenylyl sulfate + ADP + H(+) [RHEA:24152]
Step 3 of 3: phosphoadenylyl-sulfate reductase (thioredoxin) (EC 1.8.4.8). Genes: cysH (ATN88_10515, A0A135I4B0)
  [thioredoxin]-disulfide + sulfite + adenosine 3',5'-bisphosphate + 2 H(+) = [thioredoxin]-dithiol + 3'-phosphoadenylyl sulfate [RHEA:11724]

Sub-pathway: hydrogen sulfide from sulfite (NADPH route)
Step 1 of 1: assimilatory sulfite reductase (NADPH) (EC 1.8.1.2). Genes: cysJ (ATN88_10505, A0A135I494), cysI (ATN88_10510, A0A135I4A0)
  hydrogen sulfide + 3 NADP(+) + 3 H2O = sulfite + 3 NADPH + 4 H(+) [RHEA:13801]
